Corynebacterium simulans 50MNs_SDm2
===================================

Carbohydrate-active enzymes of this genome, by CAZy family (locus or protein name [GenBank protein]).
Taxonomy ID: 146827
Lineage: cellular organisms; Bacteria; Bacillati; Actinomycetota; Actinomycetes; Mycobacteriales; Corynebacteriaceae; Corynebacterium
Glycoside Hydrolases (GH) in 15 proteins; GlycosylTransferases (GT) in 31 proteins; Carbohydrate Esterases (CE) in 6 proteins; Carbohydrate-Binding Modules (CBM) in 2 proteins

GH3 (1): R3O68_11350 [WXX42972.1]
GH13 (2): R3O68_03100 (TreS) [WXX43755.1]; R3O68_05575 [WXX44209.1]
GH25 (1): R3O68_05625 [WXX44218.1]
GH32 (2): R3O68_02350 [WXX43612.1]; R3O68_05065 [WXX44114.1]
GH76 (1): R3O68_11150 [WXX42934.1]
GH77 (1): R3O68_09375 (MalQ) [WXX42610.1]
GHnc (5): R3O68_03990 [WXX43915.1]; R3O68_07910 [WXX42337.1]; R3O68_04630 [WXX44035.1]; R3O68_04070 [WXX43931.1]; R3O68_04385 [WXX43988.1]
GT1 (1): R3O68_10610 (fragment) [WXX42830.1]
GT2 (5): R3O68_11480 [WXX42998.1]; R3O68_03495 [WXX43829.1]; R3O68_00780 [WXX43328.1]; R3O68_06480 [WXX42087.1]; R3O68_09180 [WXX42573.1]
GT4 (9): R3O68_07220 [WXX42220.1]; R3O68_01745 (MshA) [WXX43504.1]; R3O68_04450 [WXX44001.1]; R3O68_08670 [WXX42481.1]; R3O68_05070 (GlgA) [WXX44115.1]; R3O68_09185 [WXX42574.1]; R3O68_11385 [WXX42979.1]; R3O68_09125 [WXX42565.1]; R3O68_02055 [WXX43558.1]
GT20 (1): R3O68_10655 [WXX42837.1]
GT28 (1): R3O68_08560 (MurG) [WXX42461.1]
GT35 (1): R3O68_08280 [WXX42408.1]
GT39 (1): R3O68_04345 [WXX44395.1]
GT51 (2): R3O68_11835 [WXX43065.1]; R3O68_01250 [WXX43412.1]
GT53 (1): R3O68_00735 [WXX43320.1]
GT81 (1): R3O68_05045 [WXX44110.1]
GT85 (1): R3O68_00740 [WXX43321.1]
GT87 (3): R3O68_04545 (fragment) [WXX44020.1]; R3O68_11015 [WXX42907.1]; R3O68_05765 [WXX44245.1]
GT89 (1): R3O68_11465 (ZomB) [WXX42995.1]
GT119 (2): R3O68_08565 [WXX42462.1]; R3O68_00270 [WXX43231.1]
GTnc (1): R3O68_09195 [WXX42576.1]
CE1 (2): R3O68_11460 [WXX42994.1]; R3O68_11455 [WXX42993.1]
CE4 (1): R3O68_00155 [WXX43212.1]
CE9 (1): R3O68_01480 [WXX43453.1]
CE14 (2): R3O68_04700 (McA) [WXX44048.1]; R3O68_04975 [WXX44099.1]
CBM48+GH13 (2): R3O68_08390 (GlgX) [WXX42429.1]; R3O68_05570 (GlgB) [WXX44208.1]